DNA damage response > DNA repair polymerase activities > DNA polymerase zeta heterodimer > catalytic subunit REV3
Citrus clementina, MapMan bin assignment (PLAZA 5.0)

Identifier: 14.2.6.1
Parent bin: DNA damage response > DNA repair polymerase activities > DNA polymerase zeta heterodimer

Genes assigned to this bin (1):
- LOC18040236 (DNA polymerase zeta catalytic subunit)
